# Cell wall organisation > hemicellulose > xylan > biosynthesis > glucuronosyltransferase activities > glucuronoxylan glucuronosyltransferase (IRX7)

Organism: Lupinus albus
Source: MapMan bin assignment (PLAZA 5.0)

Genes assigned to this bin (3):
- Lalb_Chr01g0004571
- Lalb_Chr03g0027671
- Lalb_Chr24g0394901

Identifier: 21.2.2.1.2.2
Parent bin: Cell wall organisation > hemicellulose > xylan > biosynthesis > glucuronosyltransferase activities
